One subsystem of AGORA2 Corynebacterium bouchesdurhonense DSM 100846, a genome-scale metabolic model of Corynebacterium bouchesdurhonense DSM 100846, version 2.01: 5 reactions and 6 genes.

1. adenosylmethionine-8-amino-7-oxononanoate transaminase, EC 2.6.1.62
   8-Amino-7-oxononanoate + S-Adenosyl-L-methionine <=> S-Adenosyl-4-methylthio-2-oxobutanoate + 7,8-Diaminononanoate  (cytosol)
   Genes: BN4252_RS10570
   MetaNetX MNXR700

2. dethiobiotin synthase, EC 6.3.3.3
   ATP + CO2 + 7,8-Diaminononanoate => ADP + Dethiobiotin + 3 H+ + phosphate  (cytosol)
   Genes: BN4252_RS10575
   MetaNetX MNXR1455

3. biotin-[acetyl-CoA-carboxylase] ligase, irreversible, EC 6.2.1.11, 6.3.4.9, 6.3.4.10, 6.3.4.11, 6.3.4.15
   Biotinyl-5-AMP + Diphosphate => ATP + Biotin + H+  (cytosol)
   Genes: BN4252_RS09425
   MetaNetX MNXR934

4. Holocarboxylase Synthestase (Biotin Protein Ligase)
   Apocarboxylase (Lys residue) + Biotinyl-5-AMP => AMP + Holocarboxylase (biotin covalent bound to Lys residue of apoC) + H+  (cytosol)
   Genes: BN4252_RS09425
   MetaNetX MNXR96332

5. biotin-carboxyl-carrier-protein:carbon-dioxide ligase (ADP-forming)
   Holocarboxylase (biotin covalent bound to Lys residue of apoC) + ATP + Bicarbonate => ADP + Carboxybiotin-carboxyl-carrier protein + H+ + phosphate  (cytosol)
   Genes: (BN4252_RS09890 or BN4252_RS09355) and (BN4252_RS09355 or BN4252_RS09885)

Genes: BN4252_RS10570, BN4252_RS09425, BN4252_RS09890, BN4252_RS09355, BN4252_RS09885, BN4252_RS10575

Subsystem: Biotin metabolism